Photosynthesis > photophosphorylation > photosystem I > assembly and maintenance > assembly factor (YCF4)
Petunia axillaris, MapMan bin assignment (PLAZA 5.0)

Identifier: 1.1.4.3.4
Parent bin: Photosynthesis > photophosphorylation > photosystem I > assembly and maintenance

Genes assigned to this bin (2):
- Peaxi162Scf00041g00229
- Peaxi162Scf00021g00088
